# Biosynthesis of various plant secondary metabolites - Marinobacterium rhizophilum
KEGG pathway mrz00999
Organism: Marinobacterium rhizophilum (Prokaryotes > Bacteria > other Gammaproteobacteria > Marinobacterium)
The steps and any description are KEGG's general ones. This genome's genes are matched to them by orthology.
Only part of this genome's gene assignments is listed here.
Class: Metabolism > Biosynthesis of other secondary metabolites

## Reactions
- L-Methionine => S-Adenosyl-L-methionine. Orthophosphate + Diphosphate + S-Adenosyl-L-methionine <=> ATP + L-Methionine + H2O (R00177, EC 2.5.1.6). Catalysed by S-adenosylmethionine synthetase: metK (KDW95_14745).
- 3-Dehydroshikimate => 3,5-Dehydroshikimate. 3-Dehydroshikimate + NADP+ <=> 3,5-Dehydroshikimate + NADPH + H+ (R12885, EC 1.1.1.25). Catalysed by shikimate dehydrogenase: aroE (KDW95_15890).
